Photosynthesis > photophosphorylation > cytochrome b6/f complex > assembly > assembly factor (HCF153)
Malus domestica, MapMan bin assignment (PLAZA 5.0)

Identifier: 1.1.2.9.3
Parent bin: Photosynthesis > photophosphorylation > cytochrome b6/f complex > assembly

Genes assigned to this bin (2):
- MD02G1297000
- MD07G1027000
